UDP-alpha-D-xylose biosynthesis in Georgenia ruanii

Class: Nucleotide-sugar biosynthesis. Proteins placed by automatic annotation (unreviewed entries).

Other members. Genes: GB882_04485 (A0A7J9UUA7)
